N-glycan degradation in Fonsecaea erecta

Class: Glycan metabolism. Proteins placed by automatic annotation (unreviewed entries).

Other members. Genes: AYL99_02596 (A0A178ZUD3)
